Organism: Mus musculus (translated from human by orthology)

Regulation collected from pathway and interaction resources:
- Phosphorylation at Ser632 by Csnk2a1 [PhosphoSite]; Csnk2b [PhosphoSite]

Target: Dlg3
Identifier: P70175
Protein name: MAGUK scaffold protein DLG3